AGORA2 Bacteroides neonati MS4: Biotin metabolism
Organism: Bacteroides neonati MS4
4 reactions and 5 genes.

1. 8-amino-7-oxononanoate synthase, EC 2.3.1.47
   L-alanine + proton + Pimeloyl-CoA <-> 8-Amino-7-oxononanoate + Carbon dioxide + Coenzyme A  (cytosol)
   Genes: TY03_RS17510

2. adenosylmethionine-8-amino-7-oxononanoate transaminase, EC 2.6.1.62
   8-Amino-7-oxononanoate + S-Adenosyl-L-methionine <-> S-Adenosyl-4-methylthio-2-oxobutanoate + 7,8-Diaminononanoate  (cytosol)
   Genes: TY03_RS17515

3. dethiobiotin synthase, EC 6.3.3.3
   ATP + Carbon dioxide + 7,8-Diaminononanoate -> ADP + Dethiobiotin + 3 proton + hydrogenphosphate  (cytosol)
   Genes: TY03_RS17495

4. biotin-carboxyl-carrier-protein:carbon-dioxide ligase (ADP-forming)
   Holocarboxylase (biotin covalent bound to Lys residue of apoC) + ATP + Bicarbonate -> ADP + Carboxybiotin-carboxyl-carrier protein + proton + hydrogenphosphate  (cytosol)
   Genes: TY03_RS03320 and TY03_RS03325 and unknown genes